Transferases: transferring aldehyde or ketonic groups (EC 2.2) in the metabolic network rhea_YEAST of Saccharomyces cerevisiae (strain ATCC 204508 / S288c) (Baker's yeast)

- acetolactate synthase: (2S)-2-acetolactate + CO2 <=> H(+) + 2 pyruvate [generic compartment 1]. Genes: ILV2. EC 2.2.1.6
- acetolactate synthase: CO2 + (S)-2-ethyl-2-hydroxy-3-oxobutanoate <=> 2-oxobutanoate + H(+) + pyruvate [generic compartment 1]. Genes: ILV2. EC 2.2.1.6
- transaldolase: beta-D-fructose 6-phosphate + D-erythrose 4-phosphate <=> D-glyceraldehyde 3-phosphate + D-sedoheptulose 7-phosphate [generic compartment 1]. Genes: TAL1 or NQM1. EC 2.2.1.2
- transketolase: aldehydo-D-ribose 5-phosphate + D-xylulose 5-phosphate <=> D-glyceraldehyde 3-phosphate + D-sedoheptulose 7-phosphate [generic compartment 1]. Genes: TKL1 or TKL2. EC 2.2.1.1
